Organism: Streptomyces reniochalinae. Proteins placed by automatic annotation (unreviewed entries).

Member: pyridoxal 5'-phosphate synthase (glutamine hydrolyzing) (EC 4.3.3.6). Genes: pdxS (DQ392_12755, A0A367EM11)
  aldehydo-D-ribose 5-phosphate + D-glyceraldehyde 3-phosphate + L-glutamine = pyridoxal 5'-phosphate + L-glutamate + phosphate + 3 H2O + H(+) [RHEA:31507]
Member: pyridoxal 5'-phosphate synthase (glutamine hydrolyzing) (EC 4.3.3.6); glutaminase (EC 3.5.1.2). Genes: pdxT (DQ392_12750, A0A367EL09)
  aldehydo-D-ribose 5-phosphate + D-glyceraldehyde 3-phosphate + L-glutamine = pyridoxal 5'-phosphate + L-glutamate + phosphate + 3 H2O + H(+) [RHEA:31507]
  L-glutamine + H2O = L-glutamate + NH4(+) [RHEA:15889]

Pathway: pyridoxal 5'-phosphate biosynthesis (cofactor biosynthesis) in Streptomyces reniochalinae.
